Quorum sensing - Halomonas kashgarensis
KEGG pathway hka02024
Organism: Halomonas kashgarensis (Prokaryotes > Bacteria > other Gammaproteobacteria > Halomonas)
Projected from a reference pathway through KEGG orthologs, so not all of it need apply to this organism.
Only part of this genome's gene assignments is listed here.
Class: Cellular Processes > Cellular community - prokaryotes

[Genes]
ribA (R5M92_14865): GTP cyclohydrolase II [K01497; EC 3.5.4.25]
trpE (R5M92_02430): anthranilate synthase component I [K01657; EC 4.1.3.27]
R5M92_06250: ABC transporter substrate-binding protein [K01999]
flhC (R5M92_00560): flagellar transcriptional activator FlhC [K02402]
secA (R5M92_06730): preprotein translocase subunit SecA [K03070; EC 7.4.2.8]
secB (R5M92_00165): preprotein translocase subunit SecB [K03071]
secE (R5M92_14490): preprotein translocase subunit SecE [K03073]
secG (R5M92_13155): preprotein translocase subunit SecG [K03075]
secY (R5M92_14325): preprotein translocase subunit SecY [K03076]
ffh (R5M92_13280): signal recognition particle subunit SRP54 [K03106; EC 3.6.5.4]
yajC (R5M92_09510): preprotein translocase subunit YajC [K03210]
yidC (R5M92_16020): YidC/Oxa1 family membrane protein insertase [K03217]
hfq (R5M92_07155): host factor-I protein [K03666]
